Organism: Actinophytocola xanthii. Proteins placed by automatic annotation (unreviewed entries).

Other members. Genes: efp (BU204_01080, A0A1Q8CYY0)

Pathway: polypeptide chain elongation (protein biosynthesis) in Actinophytocola xanthii.
